# CG5246
Organism: Drosophila melanogaster

Receptors in cell-cell communication lists:
1. mAChR-A (Muscarinic acetylcholine receptor DM1): listed by FlyPhoneDB2; other; moderate rank; prediction